2341084.3 (emmamglass/ProbioticsAndWomensHealth): Benzoate degradation
Organism: Mycobacterium attenuatum
21 reactions and 55 genes.
The model file names no subsystems; reactions are grouped by the subsystem or pathway that their identifiers have in BiGG, VMH, KEGG or MetaCyc, so a group may be only a fragment of its pathway.
The model names genes by KEGG entries, such as mkn:MKAN_28550. These are probably homologs, not this organism's own genes.

reaction | equation | compartment | EC | gene rule | PMID
(S)-3-Hydroxybutanoyl-CoA:NADP+ oxidoreductase | NADPH + H+ + Acetoacetyl-CoA <=> NADP + (S)-3-Hydroxybutyryl-CoA | cytosol | 1.1.1.157 | mkn:MKAN_28550 or mkn:MKAN_18255 or mkn:MKAN_22905 | -
2,3-dihydroxybenzenesulfonate 2,3-dioxygenase | 3-Sulfocatechol + H2O + O2 => 2-Hydroxymuconate + 2 H+ + Sulfite | cytosol | 1.13.11.2 | reu:Reut_B5807 | -
rxn03864 | 2-Hydroxycyclohexane-1-carboxyl-CoA + NAD => 2-Oxocyclohexane-1-carbonyl-CoA + NADH + H+ | cytosol | 1.1.1.- | sphd:HY78_26210 or msal:DSM43276_01244 or mche:BB28_06810 or nsn:EXE58_13740 or mkn:MKAN_09830 | -
pimeloyl-CoA:NAD+ oxidoreductase | Pimeloyl-CoA + NAD <=> 6-Carboxyhex-2-enoyl-CoA + NADH + H+ | cytosol | 1.3.1.62 | adn:Alide_3276 or rme:Rmet_5530 | -
2,3-Dihydroxybenzoate carboxy-lyase | 2,3-Dihydroxybenzoate + H+ => CO2 + Catechol | cytosol | 4.1.1.46 | bue:BRPE67_DCDS08130 or mkn:MKAN_14915 | -
Catechol:oxygen 2,3-oxidoreductase(decyclizing) | O2 + Catechol => 2-Hydroxymuconic semialdehyde + H+ | cytosol | 1.13.11.2 | reu:Reut_B5807 | -
2-Hydroxymuconate-Semialdehyde Formylhydrolase | H2O + 2-Hydroxymuconic semialdehyde => Formate + H+ + Oxopent-4-enoate | cytosol | 3.7.1.9 | mid:MIP_01280 or hch:HCH_03715 | -
3-hydroxypimeloyl-CoA:NAD+ oxidoreductase | 3-Hydroxypimelyl-CoA + NAD <=> 3-Ketopimelyl-CoA + NADH + H+ | cytosol | 1.1.1.259 | cbw:RR42_s3042 or mkn:MKAN_09625 | -
dicarboxylate 3oxoacyl-coa thiolase (c7:0) | 3-Ketopimelyl-CoA + CoA <=> Glutaryl-CoA + Acetyl-CoA | cytosol | 2.3.1.- | mkn:MKAN_21520 or mkn:MKAN_10280 or mkn:MKAN_09965 or mkn:MKAN_07495 or mkn:MKAN_24925 | -
4-Hydroxybenzoate,Nadph:Oxygen Oxidoreductase (3-Hydroxylating) | 4-Hydroxybenzoate + NADPH + O2 + H+ => Protocatechuate + H2O + NADP | cytosol | 1.14.13.2, 1.14.13.33 | mkn:MKAN_01115 | -
Protocatechuate:oxygen 3,4-oxidoreductase (decyclizing) | O2 + Protocatechuate => 3-Carboxy-cis,cis-muconate + 2 H+ | cytosol | 1.13.11.3 | mkn:MKAN_25805 or mkn:MKAN_25810 | -
(S)-5-oxo-2,5-dihydrofuran-2-acetate delta3-delat2-isomerase | (+)-Muconolactone => 3-oxoadipate-enol-lactone | cytosol | 5.3.3.4 | strm:M444_01370 | -
4-Carboxymethylbut-3-en-4-olide enol-lactonohydrolase | 3-oxoadipate-enol-lactone + H2O <=> 3-Oxoadipate + H+ | cytosol | 3.1.1.24 | pcx:LPB68_15605 or hhy:Halhy_5648 or mcht:MCHIJ_49710 or pdx:Psed_6465 or pdx:Psed_5053 or mkn:MKAN_01100 or salf:SMD44_06950 or mmar:MODMU_2477 or pste:PSTEL_23080 or ppan:ESD82_05190 or rsp:RSP_3962 | -
4-Carboxymuconolactone carboxy-lyase | 4-Carboxymuconolactone + H+ => CO2 + 3-oxoadipate-enol-lactone | cytosol | 4.1.1.44 | fre:Franean1_4779 or mid:MIP_03015 or scya:EJ357_01785 or mkn:MKAN_01100 or gba:J421_2281 or salf:SMD44_06950 or mkn:MKAN_11245 or mxe:MYXE_10750 or hall:LC1Hm_3070 | -
4-Hydroxy-4-Methyl-2-Oxoglutarate Pyruvate-Lyase (Pyruvate-Forming) | Parapyruvate <=> 2 Pyruvate | cytosol | 4.1.3.17 | mll:B1R94_23490 or mid:MIP_04740 | -
4-Carboxy-4-Hydroxy-2-Oxoadipate Oxaloacetate-Lyase (Pyruvate-Forming) | 4-Carboxy-4-hydroxy-2-oxoadipate <=> Pyruvate + Oxaloacetate | cytosol | 4.1.3.17 | mll:B1R94_23490 or mid:MIP_04740 | -
rxn03896 | Hexahydrobenzoic acid + ATP + CoA => Cyclohexane-1-carboxyl-CoA + PPi + AMP + H+ | cytosol | 6.2.1.- | mnv:MNVI_17840 or rop:ROP_45740 | -
2-Hydroxy-4-oxobutane-1,2,4-tricarboxylate 2,3-hydro-lyase | 4-Carboxy-4-hydroxy-2-oxoadipate <=> 4-Oxalomesaconate + H2O | cytosol | 4.2.1.83 | gct:GC56T3_2841 or gfe:Gferi_14375 or sus:Acid_6637 | -
rxn07630 | 4-Oxalomesaconate <=> 4-Carboxy-2-hydroxyhexa-2,4-dienedioate | cytosol | 5.3.3.10 | mkn:MKAN_15650 | -
2-Carboxy-2,5-dihydro-5-oxofuran-2-acetate lyase (decyclizing) | 4-Carboxymuconolactone => H+ + 3-Carboxy-cis,cis-muconate | cytosol | 5.5.1.2 | mkn:MKAN_25815 or mkn:MKAN_10535 | -
Benzoate:CoA ligase (AMP-forming) | ATP + CoA + Benzoate => PPi + AMP + H+ + Benzoyl-CoA | cytosol | 6.2.1.25 | axn:AX27061_4854 | -